Organism: Mycobacterium conspicuum. Proteins placed by automatic annotation (unreviewed entries).

Sub-pathway: S-adenosyl-L-methionine from L-methionine
Step 1 of 1: methionine adenosyltransferase (EC 2.5.1.6). Genes: metK (MCNS_21090, A0A1X1TFE0)
  L-methionine + ATP + H2O = S-adenosyl-L-methionine + phosphate + diphosphate [RHEA:21080]

Pathway: S-adenosyl-L-methionine biosynthesis (amino-acid biosynthesis) in Mycobacterium conspicuum.
